LPS lipid A biosynthesis in Lysobacter antibioticus

Class: Bacterial outer membrane biogenesis. Proteins placed by automatic annotation (unreviewed entries).

Member: glucosamine-1-phosphate N-acetyltransferase (EC 2.3.1.157); UDP-N-acetylglucosamine diphosphorylase (EC 2.7.7.23). Genes: glmU (LA76x_4379, A0A0S2FG29)
  alpha-D-glucosamine 1-phosphate + acetyl-CoA = N-acetyl-alpha-D-glucosamine 1-phosphate + CoA + H(+) [RHEA:13725]
  N-acetyl-alpha-D-glucosamine 1-phosphate + UTP + H(+) = UDP-N-acetyl-alpha-D-glucosamine + diphosphate [RHEA:13509]
Member: UDP-3-O-(3-hydroxymyristoyl)glucosamine N-acyltransferase (EC 2.3.1.191). Genes: lpxD (LA76x_1914, A0A0S2F926)
  a UDP-3-O-[(3R)-3-hydroxyacyl]-alpha-D-glucosamine + a (3R)-hydroxyacyl-[ACP] = a UDP-2-N,3-O-bis[(3R)-3-hydroxyacyl]-alpha-D-glucosamine + holo-[ACP] + H(+) [RHEA:53836]
Member: lipid-A-disaccharide synthase (EC 2.4.1.182). Genes: lpxB (LA76x_1909, A0A0S2F904)
  a lipid X + a UDP-2-N,3-O-bis[(3R)-3-hydroxyacyl]-alpha-D-glucosamine = a lipid A disaccharide + UDP + H(+) [RHEA:67828]
